A KEGG organism pathway
Organism: Kocuria palustris (Prokaryotes > Bacteria > Actinomycetota > Kocuria)
The steps and any description are KEGG's general ones. This genome's genes are matched to them by orthology.

[Genes]
KPaMU14_04475: D-alanine--D-alanine ligase [K01921; EC 6.3.2.4]
KPaMU14_09695: alanine racemase [K01775; EC 5.1.1.1]
KPaMU14_07255: UDP-N-acetylmuramoyl-tripeptide--D-alanyl-D-alanine ligase [K01929; EC 6.3.2.10]
KPaMU14_07250: phospho-N-acetylmuramoyl-pentapeptide-transferase [K01000; EC 2.7.8.13]
KPaMU14_07235: UDP-diphospho-muramoylpentapeptide beta-N-acetylglucosaminyltransferase [K02563; EC 2.4.1.227]
KPaMU14_09745: D-alanyl-D-alanine carboxypeptidase [K07260; EC 3.4.17.14]
KPaMU14_10660: vancomycin resistance protein [K18346]

Name of this pathway: Vancomycin resistance - Kocuria palustris
KEGG pathway kpl01502
Class: Human Diseases > Drug resistance: antimicrobial
